Pentose and glucuronate interconversion in Chryseobacterium geocarposphaerae

Class: Carbohydrate metabolism. Proteins placed by automatic annotation (unreviewed entries).

Member: glucuronate isomerase (EC 5.3.1.12). Genes: uxaC (CLV73_3749, A0A2M9BX90)
  D-glucuronate = D-fructuronate [RHEA:13049]
  aldehydo-D-galacturonate = keto-D-tagaturonate [RHEA:27702]
Member: mannonate dehydratase (EC 4.2.1.8). Genes: uxuA (CLV73_0495, A0A2M9C6P0)
  D-mannonate = 2-dehydro-3-deoxy-D-gluconate + H2O [RHEA:20097]
